Isopentenyl diphosphate biosynthesis via DXP pathway in Vibrio gigantis

Class: Isoprenoid biosynthesis. Proteins placed by automatic annotation (unreviewed entries).

Sub-pathway: isopentenyl diphosphate from 1-deoxy-D-xylulose 5-phosphate
Step 1 of 6: 1-deoxy-D-xylulose-5-phosphate reductoisomerase (EC 1.1.1.267). Genes: ispC (F4W18_12015, A0A5M9NY67)
  2-C-methyl-D-erythritol 4-phosphate + NADP(+) = 1-deoxy-D-xylulose 5-phosphate + NADPH + H(+) [RHEA:13717]
Step 2 of 6: 2-C-methyl-D-erythritol 4-phosphate cytidylyltransferase (EC 2.7.7.60). Genes: ispD (F4W18_20230, A0A5M9NFE4)
  2-C-methyl-D-erythritol 4-phosphate + CTP + H(+) = 4-CDP-2-C-methyl-D-erythritol + diphosphate [RHEA:13429]
Step 3 of 6: 4-(cytidine 5'-diphospho)-2-C-methyl-D-erythritol kinase (EC 2.7.1.148). Genes: ispE (F4W18_18795, A0A5M9NDR2)
  4-CDP-2-C-methyl-D-erythritol + ATP = 4-CDP-2-C-methyl-D-erythritol 2-phosphate + ADP + H(+) [RHEA:18437]
Step 4 of 6: 2-C-methyl-D-erythritol 2,4-cyclodiphosphate synthase (EC 4.6.1.12). Genes: ispF (F4W18_20225, A0A5M9NC69)
  4-CDP-2-C-methyl-D-erythritol 2-phosphate = 2-C-methyl-D-erythritol 2,4-cyclic diphosphate + CMP [RHEA:23864]
Step 5 of 6: (E)-4-hydroxy-3-methylbut-2-enyl-diphosphate synthase (flavodoxin) (EC 1.17.7.3). Genes: ispG (F4W18_24755, A0A5M9N2P9)
  (2E)-4-hydroxy-3-methylbut-2-enyl diphosphate + oxidized [flavodoxin] + H2O + 2 H(+) = 2-C-methyl-D-erythritol 2,4-cyclic diphosphate + reduced [flavodoxin] [RHEA:43604]
Step 6 of 6: 4-hydroxy-3-methylbut-2-enyl diphosphate reductase (EC 1.17.7.4). Genes: ispH (F4W18_21890, A0A5M9N9G9)
  dimethylallyl diphosphate + 2 oxidized [2Fe-2S]-[ferredoxin] + H2O = (2E)-4-hydroxy-3-methylbut-2-enyl diphosphate + 2 reduced [2Fe-2S]-[ferredoxin] + 2 H(+) [RHEA:24825]
  isopentenyl diphosphate + 2 oxidized [2Fe-2S]-[ferredoxin] + H2O = (2E)-4-hydroxy-3-methylbut-2-enyl diphosphate + 2 reduced [2Fe-2S]-[ferredoxin] + 2 H(+) [RHEA:24488]
